EMBL GEMs Thermanaerovibrio acidaminovorans DSM 6589: Pyrimidine metabolism
Organism: Thermanaerovibrio acidaminovorans DSM 6589
4 reactions and 4 genes.
The model file names no subsystems; reactions are grouped by the subsystem or pathway that their identifiers have in BiGG, VMH, KEGG or MetaCyc, so a group may be only a fragment of its pathway.

- DCMP + H+ + H2O ⇌ DUMP + Ammonium in the cytosol. DCMP deaminase (EC 3.5.4.12), encoded by YP_003318073.1.
- Cytosine + Alpha-D-Ribose 1-phosphate → Cytidine + Phosphate in the cytosol. Pyrimidine-nucleoside phosphorylase (cytosine) (EC 2.4.2.2), encoded by YP_003317535.1.
- H+ + IDP + Phosphoenolpyruvate → ITP + Pyruvate in the cytosol. Pyruvate kinase(5) (EC 2.7.1.40), encoded by YP_003317348.1.
- ITP + Uridine → H+ + IDP + UMP in the cytosol. Uridine kinase (ITP:Uridine) (EC 2.7.1.48), encoded by YP_003317874.1.

Genes: YP_003318073.1, YP_003317348.1, YP_003317535.1, YP_003317874.1